# Pyrimidine metabolism - Salimicrobium jeotgali
KEGG pathway sje00240
Organism: Salimicrobium jeotgali (Prokaryotes > Bacteria > Bacilli > Salimicrobium)
Genes are placed on KEGG's reference pathway by orthology. The organism may not use every step.
Class: Metabolism > Nucleotide metabolism

Pyrimidine ribonucleotide biosynthesis, UMP => UDP/UTP,CDP/CTP (module M00052, complete in this genome)
1. UMP <=> UDP. ATP + UMP <=> ADP + UDP (R00158, EC 2.7.4.22). Catalysed by uridylate kinase: AAV35_006950.
2. UDP <=> UTP. ATP + UDP <=> ADP + UTP (R00156, EC 2.7.4.6). Catalysed by nucleoside-diphosphate kinase: AAV35_006130.
3. UTP => CTP. ATP + UTP + Ammonia <=> ADP + Orthophosphate + CTP (R00571, EC 6.3.4.2). Catalysed by CTP synthase: AAV35_002190. Alternatively: ATP + UTP + L-Glutamine + H2O <=> ADP + Orthophosphate + CTP + L-Glutamate (R00573, EC 6.3.4.2). Catalysed by CTP synthase: AAV35_002190.
4. CTP <=> CDP. ATP + CDP <=> ADP + CTP (R00570, EC 2.7.4.6). Catalysed by nucleoside-diphosphate kinase: AAV35_006130.

Deoxyribonucleotide biosynthesis, ADP/GDP/CDP/UDP => dATP/dGTP/dCTP/dUTP (module M00053, complete in this genome)
1. ADP => dADP. dADP + Thioredoxin disulfide + H2O <=> Thioredoxin + ADP (R02017, EC 1.17.4.1). Catalysed by ribonucleoside-diphosphate reductase alpha chain: AAV35_005675, AAV35_011975; ribonucleoside-diphosphate reductase beta chain: AAV35_011980.
2. dADP => dATP. ATP + dADP <=> ADP + dATP (R01137, EC 2.7.4.6). Catalysed by nucleoside-diphosphate kinase: AAV35_006130.
3. New starting compound: GDP => dGDP. dGDP + Thioredoxin disulfide + H2O <=> GDP + Thioredoxin (R02019, EC 1.17.4.1). Catalysed by ribonucleoside-diphosphate reductase alpha chain: AAV35_005675, AAV35_011975; ribonucleoside-diphosphate reductase beta chain: AAV35_011980.
4. dGDP => dGTP. ATP + dGDP <=> ADP + dGTP (R01857, EC 2.7.4.6). Catalysed by nucleoside-diphosphate kinase: AAV35_006130.
5. New starting compound: CDP => dCDP. dCDP + Thioredoxin disulfide + H2O <=> Thioredoxin + CDP (R02024, EC 1.17.4.1). Catalysed by ribonucleoside-diphosphate reductase alpha chain: AAV35_005675, AAV35_011975; ribonucleoside-diphosphate reductase beta chain: AAV35_011980.
6. dCDP <=> dCTP. ATP + dCDP <=> ADP + dCTP (R02326, EC 2.7.4.6). Catalysed by nucleoside-diphosphate kinase: AAV35_006130.
7. New starting compound: UDP => dUDP. dUDP + Thioredoxin disulfide + H2O <=> Thioredoxin + UDP (R02018, EC 1.17.4.1). Catalysed by ribonucleoside-diphosphate reductase alpha chain: AAV35_005675, AAV35_011975; ribonucleoside-diphosphate reductase beta chain: AAV35_011980.
8. dUDP <=> dUTP. ATP + dUDP <=> ADP + dUTP (R02331, EC 2.7.4.6). Catalysed by nucleoside-diphosphate kinase: AAV35_006130.

Pyrimidine deoxyribonucleotide biosynthesis, UDP => dTTP (module M00938, partly present)
1. UDP => dUDP. Reaction R02018 (AAV35_005675, AAV35_011975, AAV35_011980), as in step 7 of module M00053.
2. dUDP <=> dUTP. Reaction R02331 (AAV35_006130), as in step 8 of module M00053.
3. dUTP => dUMP. Reaction R02100. No gene is listed for this step.
4. dUMP => dTMP. dUMP + 5,10-Methylenetetrahydrofolate <=> Dihydrofolate + dTMP (R02101, EC 2.1.1.45). Catalysed by thymidylate synthase: AAV35_006320.
5. dTMP => dTDP. ATP + dTMP <=> ADP + dTDP (R02094, EC 2.7.4.9). Catalysed by dTMP kinase: AAV35_013530.
6. dTDP <=> dTTP. ATP + dTDP <=> ADP + dTTP (R02093, EC 2.7.4.6). Catalysed by nucleoside-diphosphate kinase: AAV35_006130.

Further reactions
- 3-Ureidopropionate => beta-Alanine. 3-Ureidopropionate + H2O <=> beta-Alanine + CO2 + Ammonia (R00905, EC 3.5.1.6). Catalysed by beta-ureidopropionase / N-carbamoyl-L-amino-acid hydrolase: AAV35_008210.
- (R)-3-Ureidoisobutyrate => (R)-3-Amino-2-methylpropanoate. (R)-3-Ureidoisobutyrate + H2O <=> (R)-3-Amino-2-methylpropanoate + CO2 + Ammonia (R04666, EC 3.5.1.6). Catalysed by beta-ureidopropionase / N-carbamoyl-L-amino-acid hydrolase: AAV35_008210.
- L-Glutamine => Carbamoyl phosphate. 2 ATP + L-Glutamine + HCO3- + H2O <=> 2 ADP + Orthophosphate + L-Glutamate + Carbamoyl phosphate (R00575, EC 6.3.5.5). Catalysed by carbamoyl-phosphate synthase large subunit: AAV35_001555, AAV35_002525, AAV35_007385; carbamoyl-phosphate synthase small subunit: AAV35_001550, AAV35_007390.
- Carbamoyl phosphate => N-Carbamoyl-L-aspartate. Carbamoyl phosphate + L-Aspartate <=> Orthophosphate + N-Carbamoyl-L-aspartate (R01397, EC 2.1.3.2). Catalysed by aspartate carbamoyltransferase catalytic subunit: AAV35_007400.
- N-Carbamoyl-L-aspartate <=> (S)-Dihydroorotate. (S)-Dihydroorotate + H2O <=> N-Carbamoyl-L-aspartate (R01993, EC 3.5.2.3). Catalysed by dihydroorotase: AAV35_007395.
- (S)-Dihydroorotate <=> Orotate. (S)-Dihydroorotate + NAD+ <=> Orotate + H+ + NADH (R01869, EC 1.3.1.14). Catalysed by dihydroorotate dehydrogenase electron transfer subunit: AAV35_007380.
- Orotate + 5-Phospho-alpha-D-ribose 1-diphosphate <=> Orotidine 5'-phosphate. Orotidine 5'-phosphate + Diphosphate <=> Orotate + 5-Phospho-alpha-D-ribose 1-diphosphate (R01870, EC 2.4.2.10). Catalysed by orotate phosphoribosyltransferase: AAV35_007365.
- Orotidine 5'-phosphate => UMP. Orotidine 5'-phosphate <=> UMP + CO2 (R00965, EC 4.1.1.23). Catalysed by orotidine-5'-phosphate decarboxylase: AAV35_007370.
- Uracil => UMP. UMP + Diphosphate <=> Uracil + 5-Phospho-alpha-D-ribose 1-diphosphate (R00966, EC 2.4.2.9). Catalysed by uracil phosphoribosyltransferase: AAV35_002250; pyrimidine operon attenuation protein / uracil phosphoribosyltransferase: AAV35_007410.
- Uridine => UMP. ATP + Uridine <=> ADP + UMP (R00964, EC 2.7.1.48). Catalysed by uridine kinase: AAV35_005240.
- Uracil <=> Pseudouridine 5'-phosphate. Uracil + D-Ribose 5-phosphate <=> Pseudouridine 5'-phosphate + H2O (R01055, EC 4.2.1.70). Catalysed by pseudouridylate synthase: AAV35_008840.
- Uridine => UMP. UTP + Uridine <=> UDP + UMP (R00967). Catalysed by uridine kinase: AAV35_005240.
- Uridine => UMP. GTP + Uridine <=> GDP + UMP (R00968, EC 2.7.1.48). Catalysed by uridine kinase: AAV35_005240.
- Uridine => UMP. ITP + Uridine <=> IDP + UMP (R00970). Catalysed by uridine kinase: AAV35_005240.
- Uridine <=> Uracil. Uridine + Orthophosphate <=> Uracil + alpha-D-Ribose 1-phosphate (R01876, EC 2.4.2.2). Catalysed by pyrimidine-nucleoside phosphorylase: deoA (AAV35_005935).
- Uridine => UMP. dGTP + Uridine <=> dGDP + UMP (R01880). Catalysed by uridine kinase: AAV35_005240.
- Uridine => UMP. dTTP + Uridine <=> dTDP + UMP (R02097). Catalysed by uridine kinase: AAV35_005240.
- Uridine => UMP. dCTP + Uridine <=> dCDP + UMP (R02327). Catalysed by uridine kinase: AAV35_005240.
- Uridine => UMP. dUTP + Uridine <=> dUDP + UMP (R02332). Catalysed by uridine kinase: AAV35_005240.
- dUMP => dUDP. ATP + dUMP <=> ADP + dUDP (R02098, EC 2.7.4.9). Catalysed by dTMP kinase: AAV35_013530.
- Deoxyuridine => dUMP. ATP + Deoxyuridine <=> ADP + dUMP (R02099, EC 2.7.1.21). Catalysed by thymidine kinase: AAV35_002215.
- Deoxyuridine <=> Uracil. Deoxyuridine + Orthophosphate <=> Uracil + 2-Deoxy-D-ribose 1-phosphate (R02484, EC 2.4.2.2). Catalysed by pyrimidine-nucleoside phosphorylase: deoA.
- Thymidine => dTMP. ATP + Thymidine <=> ADP + dTMP (R01567, EC 2.7.1.21). Catalysed by thymidine kinase: AAV35_002215.
- Thymidine <=> Thymine + 2-Deoxy-D-ribose 1-phosphate. Thymidine + Orthophosphate <=> Thymine + 2-Deoxy-D-ribose 1-phosphate (R01570, EC 2.4.2.2). Catalysed by pyrimidine-nucleoside phosphorylase: deoA.
- Cytosine => Uracil. Cytosine + H2O <=> Uracil + Ammonia (R00974, EC 3.5.4.1). Catalysed by cytosine/creatinine deaminase: AAV35_008920.
- Cytosine <=> Cytidine. Cytidine + Orthophosphate <=> Cytosine + alpha-D-Ribose 1-phosphate (R02296, EC 2.4.2.2). Catalysed by pyrimidine-nucleoside phosphorylase: deoA.
- Cytidine => CMP. ATP + Cytidine <=> ADP + CMP (R00513, EC 2.7.1.48). Catalysed by uridine kinase: AAV35_005240.
- Cytidine => CMP. UTP + Cytidine <=> UDP + CMP (R00516). Catalysed by uridine kinase: AAV35_005240.
- CMP <=> CDP. ATP + CMP <=> ADP + CDP (R00512, EC 2.7.4.25). Catalysed by CMP/dCMP kinase: AAV35_006065.
- dCMP => dUMP. dCMP + H2O <=> dUMP + Ammonia (R01663, EC 3.5.4.12). Catalysed by dCMP deaminase: AAV35_005335.
- Deoxycytidine => dCMP. ATP + Deoxycytidine <=> ADP + dCMP (R01666, EC 2.7.1.74). Catalysed by deoxyadenosine/deoxycytidine kinase: AAV35_013645.
- dCMP <=> dCDP. ATP + dCMP <=> ADP + dCDP (R01665, EC 2.7.4.25). Catalysed by CMP/dCMP kinase: AAV35_006065.
- 2'-Deoxy-5-hydroxymethylcytidine-5'-diphosphate => 2'-Deoxy-5-hydroxymethylcytidine-5'-triphosphate. 2'-Deoxy-5-hydroxymethylcytidine-5'-diphosphate + ATP <=> 2'-Deoxy-5-hydroxymethylcytidine-5'-triphosphate + ADP (R00139, EC 2.7.4.6). Catalysed by nucleoside-diphosphate kinase: AAV35_006130.
- Deoxycytidine => Deoxyuridine. Deoxycytidine + H2O <=> Deoxyuridine + Ammonia (R02485, EC 3.5.4.5). Catalysed by cytidine deaminase: AAV35_006280.
- Cytidine => CMP. GTP + Cytidine <=> GDP + CMP (R00517, EC 2.7.1.48). Catalysed by uridine kinase: AAV35_005240.
- Cytidine => CMP. dATP + Cytidine <=> dADP + CMP (R01548). Catalysed by uridine kinase: AAV35_005240.
- Cytidine => Uridine. Cytidine + H2O <=> Uridine + Ammonia (R01878, EC 3.5.4.5). Catalysed by cytidine deaminase: AAV35_006280.
- Cytidine => CMP. dGTP + Cytidine <=> dGDP + CMP (R02091). Catalysed by uridine kinase: AAV35_005240.
- Cytidine => CMP. dCTP + Cytidine <=> dCDP + CMP (R02371). Catalysed by uridine kinase: AAV35_005240.
- Cytidine => CMP. dUTP + Cytidine <=> dUDP + CMP (R02372). Catalysed by uridine kinase: AAV35_005240.
- 5-Methylcytosine => Thymine. 5-Methylcytosine + H2O <=> Thymine + Ammonia (R01411, EC 3.5.4.1). Catalysed by cytosine/creatinine deaminase: AAV35_008920.
- 2',3'-Cyclic UMP => 3'-UMP. 2',3'-Cyclic UMP + H2O <=> 3'-UMP (R03538, EC 3.1.4.16). Catalysed by 2',3'-cyclic-nucleotide 2'-phosphodiesterase: AAV35_006765.
- 2',3'-Cyclic CMP => 3'-CMP. 2',3'-Cyclic CMP + H2O <=> 3'-CMP (R03929, EC 3.1.4.16). Catalysed by 2',3'-cyclic-nucleotide 2'-phosphodiesterase: AAV35_006765.

Other genes on the map
- AAV35_007375: dihydroorotate dehydrogenase

Modules complete in this genome
- Pyrimidine ribonucleotide biosynthesis, UMP => UDP/UTP,CDP/CTP (M00052)
- Deoxyribonucleotide biosynthesis, ADP/GDP/CDP/UDP => dATP/dGTP/dCTP/dUTP (M00053)
